Pathway: Carbon fixation in photosynthetic organisms - Brevundimonas pondensis
KEGG pathway bpon00710
Organism: Brevundimonas pondensis (Prokaryotes > Bacteria > Alphaproteobacteria > Brevundimonas)
Derived from the reference map by orthology, which does not show that the pathway is active here.
Class: Metabolism > Energy metabolism

CAM (Crassulacean acid metabolism), dark (module M00168, complete in this genome)
1) Phosphoenolpyruvate + CO2 => Oxaloacetate. Orthophosphate + Oxaloacetate <=> H2O + Phosphoenolpyruvate + CO2 (R00345, EC 4.1.1.31). Catalysed by phosphoenolpyruvate carboxylase: ppc (IFE19_16015).
2) Oxaloacetate => (S)-Malate. (S)-Malate + NAD+ <=> Oxaloacetate + NADH + H+ (R00342, EC 1.1.1.37). Catalysed by malate dehydrogenase: mdh (IFE19_16940).

CAM (Crassulacean acid metabolism), light (module M00169, complete in this genome)
1) (S)-Malate <=> Pyruvate + CO2. (S)-Malate + NADP+ <=> Pyruvate + CO2 + NADPH + H+ (R00216, EC 1.1.1.40). Catalysed by malate dehydrogenase (oxaloacetate-decarboxylating)(NADP+): IFE19_16840.
2) Pyruvate => Phosphoenolpyruvate. ATP + Pyruvate + Orthophosphate <=> AMP + Phosphoenolpyruvate + Diphosphate (R00206, EC 2.7.9.1). Catalysed by pyruvate, orthophosphate dikinase: IFE19_12055.

Reductive pentose phosphate cycle (Calvin cycle) (module M00165, partly present)
1) CO2 + D-Ribulose 1,5-bisphosphate => 3-Phospho-D-glycerate. Reaction R00024. No gene is listed for this step.
2) 3-Phospho-D-glycerate => 3-Phospho-D-glyceroyl phosphate. ATP + 3-Phospho-D-glycerate <=> ADP + 3-Phospho-D-glyceroyl phosphate (R01512, EC 2.7.2.3). Catalysed by phosphoglycerate kinase: IFE19_12275.
3) 3-Phospho-D-glyceroyl phosphate => D-Glyceraldehyde 3-phosphate. D-Glyceraldehyde 3-phosphate + Orthophosphate + NAD+ <=> 3-Phospho-D-glyceroyl phosphate + NADH + H+ (R01061, EC 1.2.1.12, 1.2.1.59). Catalysed by glyceraldehyde 3-phosphate dehydrogenase (phosphorylating): gap (IFE19_12265); glyceraldehyde-3-phosphate dehydrogenase (NAD(P)+) (phosphorylating): IFE19_05335. Alternatively: D-Glyceraldehyde 3-phosphate + Orthophosphate + NADP+ <=> 3-Phospho-D-glyceroyl phosphate + NADPH + H+ (R01063, EC 1.2.1.59). Catalysed by glyceraldehyde-3-phosphate dehydrogenase (NAD(P)+) (phosphorylating): IFE19_05335.
4) D-Glyceraldehyde 3-phosphate <=> Glycerone phosphate (R01015, EC 5.3.1.1). Catalysed by triosephosphate isomerase (TIM): IFE19_08900.
5) D-Glyceraldehyde 3-phosphate + Glycerone phosphate => D-Fructose 1,6-bisphosphate. D-Fructose 1,6-bisphosphate <=> Glycerone phosphate + D-Glyceraldehyde 3-phosphate (R01068, EC 4.1.2.13). Catalysed by fructose-bisphosphate aldolase, class II: IFE19_12280.
6) D-Fructose 1,6-bisphosphate => D-Fructose 6-phosphate. D-Fructose 1,6-bisphosphate + H2O <=> D-Fructose 6-phosphate + Orthophosphate (R00762, EC 3.1.3.11). Catalysed by fructose-1,6-bisphosphatase I: IFE19_12845.
7) D-Fructose 6-phosphate + D-Glyceraldehyde 3-phosphate <=> D-Erythrose 4-phosphate + D-Xylulose 5-phosphate (R01067, EC 2.2.1.1). Catalysed by transketolase: tkt (IFE19_12230).
8) D-Erythrose 4-phosphate + Glycerone phosphate => Sedoheptulose 1,7-bisphosphate. Sedoheptulose 1,7-bisphosphate <=> Glycerone phosphate + D-Erythrose 4-phosphate (R01829, EC 4.1.2.13). Catalysed by fructose-bisphosphate aldolase, class II: IFE19_12280.
9) From the product of step 7: D-Erythrose 4-phosphate + D-Fructose 6-phosphate => Sedoheptulose 7-phosphate + D-Glyceraldehyde 3-phosphate. Sedoheptulose 7-phosphate + D-Glyceraldehyde 3-phosphate <=> D-Erythrose 4-phosphate + D-Fructose 6-phosphate (R08575, EC 2.2.1.2). Catalysed by transaldolase: fsa (IFE19_00585).
10) From the product of step 8: Sedoheptulose 1,7-bisphosphate => Sedoheptulose 7-phosphate. Reaction R01845. No gene is listed for this step.
11) Sedoheptulose 7-phosphate + D-Glyceraldehyde 3-phosphate <=> D-Ribose 5-phosphate + D-Xylulose 5-phosphate (R01641, EC 2.2.1.1). Catalysed by transketolase: tkt.
12) D-Ribose 5-phosphate <=> D-Ribulose 5-phosphate (R01056, EC 5.3.1.6). Catalysed by ribose 5-phosphate isomerase A: rpiA (IFE19_10300).
13) From the product of step 11: D-Xylulose 5-phosphate => D-Ribulose 5-phosphate. D-Ribulose 5-phosphate <=> D-Xylulose 5-phosphate (R01529, EC 5.1.3.1). Catalysed by ribulose-phosphate 3-epimerase: IFE19_17165.
14) D-Ribulose 5-phosphate => D-Ribulose 1,5-bisphosphate. Reaction R01523. No gene is listed for this step.

Modules complete in this genome
* CAM (Crassulacean acid metabolism), dark (M00168)
* CAM (Crassulacean acid metabolism), light (M00169)
